Vibrio cyclitrophicus WXL032

Carbohydrate-active enzymes of this genome, by CAZy family (locus or protein name [GenBank protein]).
Taxonomy ID: 47951
Lineage: cellular organisms; Bacteria; Pseudomonadati; Pseudomonadota; Gammaproteobacteria; Vibrionales; Vibrionaceae; Vibrio
Glycoside Hydrolases (GH) in 38 proteins; GlycosylTransferases (GT) in 32 proteins; Polysaccharide Lyases (PL) in 13 proteins; Carbohydrate Esterases (CE) in 3 proteins; Auxiliary Activitys (AA) in 1 proteins; Carbohydrate-Binding Modules (CBM) in 16 proteins

GH1 (2): L0994_15060 [XGB55814.1]; L0994_21430 [XGB55575.1]
GH2 (1): L0994_03230 [XGB54177.1]
GH3 (1): L0994_12260 (NagZ) [XGB53156.1]
GH9 (1): L0994_02755 [XGB54085.1]
GH13 (5): L0994_16665 [XGB56121.1]; L0994_03505 (TreC) [XGB54231.1]; L0994_16110 [XGB56017.1]; L0994_15365 [XGB55874.1]; L0994_00035 [XGB53628.1]
GH18+CBM5 (1): L0994_21615 [XGB55610.1]
GH18+CBM5+CBM73 (1): L0994_07930 [XGB52357.1]
GH20 (2): L0994_11120 [XGB52966.1]; L0994_02745 [XGB54083.1]
GH23 (5): L0994_02050 (MltC) [XGB53963.1]; L0994_12230 (SltY) [XGB53150.1]; L0994_05440 [XGB54602.1]; L0994_12200 [XGB55049.1]; L0994_11630 (MltF) [XGB53043.1]
GH23+CBM50+CBM50+CBM50 (1): L0994_03730 [XGB54275.1]
GH32 (1): L0994_21120 [XGB55514.1]
GH36 (1): L0994_03195 [XGB54170.1]
GH38 (1): L0994_17560 (MngB) [XGB56279.1]
GH73 (1): L0994_10905 (FlgJ) [XGB52925.1]
GH77 (1): L0994_15465 (MalQ) [XGB55892.1]
GH94 (2): L0994_02740 [XGB54082.1]; L0994_21420 [XGB55573.1]
GH102 (1): L0994_11545 (MltA) [XGB53028.1]
GH103 (1): L0994_04300 [XGB54386.1]
GH116 (1): L0994_21410 [XGB55571.1]
GHnc (2): L0994_07145 [XGB54924.1]; L0994_02510 [XGB54039.1]
GT1 (1): L0994_12955 [XGB53288.1]
GT2 (11): L0994_13870 [XGB53438.1]; L0994_13830 [XGB53430.1]; L0994_15225 [XGB55847.1]; L0994_03170 [XGB54165.1]; L0994_07430 [XGB54980.1]; L0994_11045 [XGB52951.1]; L0994_14010 [XGB53466.1]; L0994_09085 [XGB52578.1]; L0994_13840 [XGB53432.1]; L0994_05520 [XGB54618.1]; L0994_10245 [XGB52804.1]
GT4 (4): L0994_07400 [XGB54974.1]; L0994_10250 [XGB52805.1]; L0994_07425 [XGB54979.1]; L0994_14000 [XGB53464.1]
GT5 (1): L0994_05205 (GlgA) [XGB54557.1]
GT9 (1): L0994_14030 [XGB53469.1]
GT19 (1): L0994_03685 (LpxB) [XGB54266.1]
GT25 (2): L0994_14040 [XGB53471.1]; L0994_13995 [XGB53463.1]
GT28 (1): L0994_12630 (MurG) [XGB53228.1]
GT30 (1): L0994_14020 (WaaA) [XGB53467.1]
GT35 (1): L0994_15460 [XGB55891.1]
GT51 (2): L0994_01190 [XGB53820.1]; L0994_02690 (MrcB) [XGB54072.1]
GT119 (2): L0994_12635 (FtsW) [XGB53229.1]; L0994_11390 (RodA) [XGB52998.1]
GT121 (2): L0994_07405 [XGB54975.1]; L0994_13990 [XGB53462.1]
GTnc (2): L0994_17940 [XGB56341.1]; L0994_07415 [XGB54977.1]
PL6 (1): L0994_06370 [XGB54777.1]
PL7 (5): L0994_13755 [XGB53415.1]; L0994_06315 [XGB54767.1]; L0994_17535 [XGB56275.1]; L0994_18665 [XGB56477.1]; L0994_11685 [XGB53053.1]
PL7+PL7 (1): L0994_06295 [XGB54763.1]
PL15 (2): L0994_06280 [XGB54761.1]; L0994_13760 [XGB53416.1]
PL17 (3): L0994_06215 [XGB54748.1]; L0994_15835 [XGB55962.1]; L0994_06220 [XGB54749.1]
CE4 (1): L0994_21275 (PuuE) [XGB55544.1]
CE9 (1): L0994_04080 (NagA) [XGB54343.1]
CE11 (1): L0994_12605 (LpxC) [XGB53223.1]
AA10+CBM5 (1): L0994_08230 [XGB55026.1]
CBM4+GH9 (1): L0994_17125 [XGB56202.1]
CBM5+GH18+CBM5 (1): L0994_17235 [XGB56219.1]
CBM5+GH19 (1): L0994_11820 [XGB53077.1]
CBM32+PL7 (1): L0994_06300 [XGB54764.1]
CBM41+CBM48+GH13 (1): L0994_15360 (PulA) [XGB56536.1]
CBM48+GH13 (2): L0994_15345 (GlgX) [XGB55871.1]; L0994_15470 (GlgB) [XGB55893.1]
CBM50 (2): L0994_14670 [XGB53577.1]; L0994_02385 (NlpD) [XGB54026.1]
CBM50+CBM50+CBM50 (1): L0994_13535 [XGB53389.1]